Pathway: Valine, leucine and isoleucine biosynthesis - Xiphophorus couchianus (Monterrey platyfish)
KEGG pathway xco00290
Organism: Xiphophorus couchianus (Monterrey platyfish) (Eukaryotes > Animals > Fishes > other Teleostei)
The steps and any description are KEGG's general ones. This genome's genes are matched to them by orthology.
Class: Metabolism > Amino acid metabolism

[Reactions]
  3-Methyl-2-oxobutanoic acid => L-Valine. L-Valine + 2-Oxoglutarate <=> 3-Methyl-2-oxobutanoic acid + L-Glutamate (R01214, EC 2.6.1.42). Catalysed by branched-chain amino acid aminotransferase: 114146422, bcat2 (114159726).
  (S)-3-Methyl-2-oxopentanoic acid => L-Isoleucine. L-Isoleucine + 2-Oxoglutarate <=> (S)-3-Methyl-2-oxopentanoic acid + L-Glutamate (R02199, EC 2.6.1.42). Catalysed by branched-chain amino acid aminotransferase: 114146422, bcat2.
  L-Threonine => 2-Oxobutanoate. L-Threonine <=> 2-Oxobutanoate + Ammonia (R00996, EC 4.3.1.19). Catalysed by threonine dehydratase: 114137659; L-serine/L-threonine ammonia-lyase: sdsl (114134380), sds (114154127).
  L-Leucine <=> 4-Methyl-2-oxopentanoate. L-Leucine + 2-Oxoglutarate <=> 4-Methyl-2-oxopentanoate + L-Glutamate (R01090, EC 2.6.1.42). Catalysed by branched-chain amino acid aminotransferase: 114146422, bcat2.
